Siroheme biosynthesis in Linderina pennispora

Class: Porphyrin-containing compound metabolism. Proteins placed by automatic annotation (unreviewed entries).

Sub-pathway: precorrin-2 from uroporphyrinogen III
Step 1 of 1: uroporphyrinogen-III C-methyltransferase (EC 2.1.1.107); precorrin-2 dehydrogenase (EC 1.3.1.76). Genes: DL89DRAFT_222897 (A0A1Y1W9R2)
  uroporphyrinogen III + 2 S-adenosyl-L-methionine = precorrin-2 + 2 S-adenosyl-L-homocysteine + H(+) [RHEA:32459]
  precorrin-2 + NAD(+) = sirohydrochlorin + NADH + 2 H(+) [RHEA:15613]
